IMP biosynthesis via salvage pathway in Isoptericola dokdonensis DS-3

Class: Purine metabolism. Proteins placed by automatic annotation (unreviewed entries).

Sub-pathway: IMP from hypoxanthine
Step 1 of 1: hypoxanthine phosphoribosyltransferase (EC 2.4.2.8). Genes: hpt (I598_3011, A0A161IG34)
  GMP + diphosphate = guanine + 5-phospho-alpha-D-ribose 1-diphosphate [RHEA:25424]
  IMP + diphosphate = hypoxanthine + 5-phospho-alpha-D-ribose 1-diphosphate [RHEA:17973]
